L-histidine biosynthesis in Algoriphagus aquaeductus

Class: Amino-acid biosynthesis. Proteins placed by automatic annotation (unreviewed entries).

Sub-pathway: L-histidine from 5-phospho-alpha-D-ribose 1-diphosphate
Step 1 of 9: ATP phosphoribosyltransferase (EC 2.4.2.17). Genes: hisG (CLV31_11056, A0A326RME9)
  1-(5-phospho-beta-D-ribosyl)-ATP + diphosphate = 5-phospho-alpha-D-ribose 1-diphosphate + ATP [RHEA:18473]
Step 3 of 9: phosphoribosyl-AMP cyclohydrolase (EC 3.5.4.19); phosphoribosyl-ATP diphosphatase (EC 3.6.1.31). Genes: hisI (CLV31_103329, A0A326RXQ7)
  1-(5-phospho-beta-D-ribosyl)-5'-AMP + H2O = 1-(5-phospho-beta-D-ribosyl)-5-[(5-phospho-beta-D-ribosylamino)methylideneamino]imidazole-4-carboxamide [RHEA:20049]
  1-(5-phospho-beta-D-ribosyl)-ATP + H2O = 1-(5-phospho-beta-D-ribosyl)-5'-AMP + diphosphate + H(+) [RHEA:22828]
Step 4 of 9: 1-(5-phosphoribosyl)-5-[(5-phosphoribosylamino)methylideneamino]imidazole-4-carboxamide isomerase (EC 5.3.1.16). Genes: hisA (CLV31_11189, A0A326RMN3), hisA (CLV31_103327, A0A326RU36)
  1-(5-phospho-beta-D-ribosyl)-5-[(5-phospho-beta-D-ribosylamino)methylideneamino]imidazole-4-carboxamide = 5-[(5-phospho-1-deoxy-D-ribulos-1-ylimino)methylamino]-1-(5-phospho-beta-D-ribosyl)imidazole-4-carboxamide [RHEA:15469]
Step 5 of 9: imidazole glycerol-phosphate synthase (EC 4.3.2.10). Genes: CLV31_11570 (A0A326RLS2), CLV31_1108 (A0A326RQY8), hisF (CLV31_103328, A0A326S6T4)
  5-[(5-phospho-1-deoxy-D-ribulos-1-ylimino)methylamino]-1-(5-phospho-beta-D-ribosyl)imidazole-4-carboxamide + L-glutamine = D-erythro-1-(imidazol-4-yl)glycerol 3-phosphate + 5-amino-1-(5-phospho-beta-D-ribosyl)imidazole-4-carboxamide + L-glutamate + H(+) [RHEA:24793]
Step 5 of 9: imidazole glycerol-phosphate synthase (EC 4.3.2.10); glutaminase (EC 3.5.1.2). Genes: hisH (CLV31_11569, A0A326RMH3), hisH (CLV31_103326, A0A326RVK1), hisH (CLV31_1107, A0A326RYQ1)
  5-[(5-phospho-1-deoxy-D-ribulos-1-ylimino)methylamino]-1-(5-phospho-beta-D-ribosyl)imidazole-4-carboxamide + L-glutamine = D-erythro-1-(imidazol-4-yl)glycerol 3-phosphate + 5-amino-1-(5-phospho-beta-D-ribosyl)imidazole-4-carboxamide + L-glutamate + H(+) [RHEA:24793]
  L-glutamine + H2O = L-glutamate + NH4(+) [RHEA:15889]
Step 6 of 9: imidazoleglycerol-phosphate dehydratase (EC 4.2.1.19); histidinol-phosphatase (EC 3.1.3.15). Genes: hisB (CLV31_11053, A0A326RVX1)
  D-erythro-1-(imidazol-4-yl)glycerol 3-phosphate = 3-(imidazol-4-yl)-2-oxopropyl phosphate + H2O [RHEA:11040]
  L-histidinol phosphate + H2O = L-histidinol + phosphate [RHEA:14465]
Step 7 of 9: histidinol-phosphate transaminase (EC 2.6.1.9). Genes: hisC (CLV31_11054, A0A326RPN6)
  L-histidinol phosphate + 2-oxoglutarate = 3-(imidazol-4-yl)-2-oxopropyl phosphate + L-glutamate [RHEA:23744]
Step 9 of 9: histidinol dehydrogenase (EC 1.1.1.23). Genes: hisD (CLV31_11055, A0A326RNP6)
  L-histidinol + 2 NAD(+) + H2O = L-histidine + 2 NADH + 3 H(+) [RHEA:20641]
